Organism: Centipeda flueggei ATCC 43531. Proteins placed by automatic annotation (unreviewed entries).

Sub-pathway: (S)-lactate from pyruvate
Step 1 of 1: L-lactate dehydrogenase (EC 1.1.1.27). Genes: ldh (HMPREF0908_0279, C4V185)
  (S)-lactate + NAD(+) = pyruvate + NADH + H(+) [RHEA:23444]

Pathway: pyruvate fermentation to lactate (fermentation) in Centipeda flueggei ATCC 43531.
